One subsystem of Gut microbiome atlas model msp_0958, a genome-scale metabolic model of unclassified Flavonifractor (metagenomic species pangenome msp_0958): 11 reactions.
The model file names no subsystems; reactions are grouped by the subsystem or pathway that their identifiers have in BiGG, VMH, KEGG or MetaCyc, so a group may be only a fragment of its pathway.

1. N6-Acetyl-LL-2,6-diaminoheptanedioate amidohydrolase, EC 3.5.1.47
   H2O + N-acetyl-LL-2,6-diaminopimelate => Acetate + LL-2,6-Diaminopimelate  (cytosol)

2. N-Succinyl-LL-2,6-diaminoheptanedioate amidohydrolase, EC 3.5.1.18
   H2O + N-Succinyl-L-2,6-diaminopimelate <=> Succinate + LL-2,6-Diaminopimelate  (cytosol)

3. LL-2,6-Diaminoheptanedioate 2-epimerase, EC 5.1.1.7
   LL-2,6-Diaminopimelate <=> meso-2,6-Diaminopimelate  (cytosol)

4. UDP-N-acetylmuramoyl-L-alanyl-D-glutamate:meso-2,6-, EC 6.3.2.13
   ATP + meso-2,6-Diaminopimelate + UDP-N-acetylmuramoyl-L-alanyl-D-glutamate => ADP + Phosphate + H+ + UDP-N-acetylmuramoyl-L-alanyl-D-gamma-glutamyl-meso-2-6-diaminopimelate  (cytosol)

5. UDP-N-acetylmuramoyl-L-alanyl-D-glutamyl-meso-2,6-, EC 6.3.2.10, 6.3.2.15
   ATP + Ala-Ala + UDP-N-acetylmuramoyl-L-alanyl-D-gamma-glutamyl-meso-2-6-diaminopimelate => ADP + Phosphate + H+ + UDP-N-acetylmuramoyl-L-alanyl-D-glutamyl-6-carboxy-L-lysyl-D-alanyl- D-alanine  (cytosol)

6. LL-2,6-diaminoheptanedioate:2-oxoglutarate aminotransferase, EC 2.6.1.83
   2-Oxoglutarate + LL-2,6-Diaminopimelate => H2O + L-Glutamate + H+ + tetrahydrodipicolinate  (cytosol)

7. Acetyl-L,L-diaminopimelate aminotransferase, EC 2.6.1.-
   2-Oxoglutarate + N-acetyl-LL-2,6-diaminopimelate <=> L-Glutamate + L-2-Acetamido-6-oxopimelate  (cytosol)

8. N-Succinyl-L-2,6-diaminoheptanedioate:2-ocoglytarate, EC 2.6.1.17
   2-Oxoglutarate + N-Succinyl-L-2,6-diaminopimelate <=> L-Glutamate + N-Succinyl-L-2-amino-6-oxopimelate  (cytosol)

9. Acetyl-CoA:L-2,3,4,5-tetrahydrodipicolinate N2-acetyltransferase, EC 2.3.1.89
   H2O + Acetyl-CoA + tetrahydrodipicolinate <=> CoA + L-2-Acetamido-6-oxopimelate  (cytosol)

10. 2,3,4,5-Tetrahydrodipicolinate:NAD+ oxidoreductase, EC 1.3.1.26
   NAD + tetrahydrodipicolinate <=> NADH + H+ + Dihydrodipicolinate  (cytosol)

11. 2,3,4,5-Tetrahydrodipicolinate:NADP+ oxidoreductase, EC 1.3.1.26
   NADP + tetrahydrodipicolinate <=> NADPH + H+ + Dihydrodipicolinate  (cytosol)

Subsystem: Lysine biosynthesis